Organism: Bifiguratus adelaidae. Proteins placed by automatic annotation (unreviewed entries).

Other members. Genes: BZG36_03168 (A0A261Y129)

Pathway: L-alanine degradation via transaminase pathway (amino-acid degradation) in Bifiguratus adelaidae.
